Organism: Helianthus annuus
Source: MapMan bin assignment (PLAZA 5.0)

Pre-60S nuclear assembly (33):
HanXRQChr15g0476651, HanXRQChr05g0141401, HanXRQChr17g0545251, HanXRQChr05g0153981, HanXRQChr10g0319081, HanXRQChr16g0524861, HanXRQChr06g0181321, HanXRQChr16g0511391, HanXRQChr07g0187421, HanXRQChr01g0014631, HanXRQChr14g0462651, HanXRQChr08g0224051, HanXRQChr02g0051911, HanXRQChr12g0368811, HanXRQChr08g0223931, HanXRQChr08g0207921, HanXRQChr11g0323631, HanXRQChr13g0407421, HanXRQChr17g0551711, HanXRQChr07g0187411, HanXRQChr04g0114031, HanXRQChr16g0505091, HanXRQChr10g0309081, HanXRQChr14g0456901, HanXRQChr06g0163831,
HanXRQChr11g0331161, HanXRQChr07g0187351, HanXRQChr09g0273051, HanXRQChr17g0563081, HanXRQChr15g0491881, HanXRQChr06g0181331, HanXRQChr10g0287311, HanXRQChr07g0186551

Pre-60S nuclear export (16):
HanXRQChr05g0162181, HanXRQChr15g0491571, HanXRQChr03g0066511, HanXRQChr12g0360151, HanXRQChr14g0455921, HanXRQChr11g0335681, HanXRQChr01g0021831, HanXRQChr16g0526221, HanXRQChr12g0383151, HanXRQChr15g0491751, HanXRQChr09g0276661, HanXRQChr02g0056671, HanXRQChr06g0182241, HanXRQChr10g0305141, HanXRQChr01g0027751, HanXRQChr16g0529981

60S cytoplasmic maturation (15):
HanXRQChr02g0036991, HanXRQChr16g0521071, HanXRQChr17g0533211, HanXRQChr04g0109491, HanXRQChr08g0217071, HanXRQChr02g0049721, HanXRQChr09g0277391, HanXRQChr14g0431711, HanXRQChr16g0513211, HanXRQChr16g0504351, HanXRQChr12g0384061, HanXRQChr12g0377641, HanXRQChr17g0566981, HanXRQChr17g0533251, HanXRQChr11g0342791

MapMan bin: Protein biosynthesis > ribosome biogenesis > large ribosomal subunit (LSU) > LSU processome
Identifier: 17.1.2.2
Parent bin: Protein biosynthesis > ribosome biogenesis > large ribosomal subunit (LSU)
Child terms with annotated genes: Protein biosynthesis > ribosome biogenesis > large ribosomal subunit (LSU) > LSU processome > pre-60S ribosomal subunit nuclear assembly (33); Protein biosynthesis > ribosome biogenesis > large ribosomal subunit (LSU) > LSU processome > pre-60S ribosomal subunit nuclear export (16); Protein biosynthesis > ribosome biogenesis > large ribosomal subunit (LSU) > LSU processome > 60S ribosomal subunit cytoplasmic maturation (15)
